Glycerolipid metabolism - Agromyces protaetiae
KEGG pathway agf00561
Organism: Agromyces protaetiae (Prokaryotes > Bacteria > Actinomycetota > Agromyces)
Projected from a reference pathway through KEGG orthologs, so not all of it need apply to this organism.
Only part of this genome's gene assignments is listed here.
Class: Metabolism > Lipid metabolism

Reactions:
  1-Acyl-sn-glycerol 3-phosphate => Phosphatidate. Phosphatidate + CoA <=> 1-Acyl-sn-glycerol 3-phosphate + Acyl-CoA (R02241, EC 2.3.1.51). Catalysed by 1-acyl-sn-glycerol-3-phosphate acyltransferase: ET445_13475, ET445_15025.
  1,2-Diacyl-sn-glycerol => Triacylglycerol. Triacylglycerol + CoA <=> 1,2-Diacyl-sn-glycerol + Acyl-CoA (R02251, EC 2.3.1.20). Catalysed by wax synthase / diacylglycerol O-acyltransferase: ET445_16490.
  sn-Glycerol 3-phosphate => Glycerol. sn-Glycerol 3-phosphate + H2O <=> Glycerol + Orthophosphate (R00841, EC 3.1.3.21). Catalysed by glycerol-1-phosphatase: ET445_14040.
  Glycerol => sn-Glycerol 3-phosphate. ATP + Glycerol <=> ADP + sn-Glycerol 3-phosphate (R00847, EC 2.7.1.30). Catalysed by glycerol kinase: glpK (ET445_12660).
  1,2-Diacyl-sn-glycerol => Phosphatidate. ATP + 1,2-Diacyl-sn-glycerol <=> ADP + Phosphatidate (R02240, EC 2.7.1.107). Catalysed by diacylglycerol kinase (ATP): ET445_02435, ET445_10775.
  Glycerone => Glycerone phosphate. Phosphoenolpyruvate + Glycerone <=> Pyruvate + Glycerone phosphate (R01012, EC 2.7.1.121). Catalysed by phosphoenolpyruvate---glycerone phosphotransferase subunit DhaK: dhaK (ET445_11425), dhaK (ET445_12650); phosphoenolpyruvate---glycerone phosphotransferase subunit DhaL: dhaL (ET445_11420), dhaL (ET445_12645); phosphoenolpyruvate---glycerone phosphotransferase subunit DhaM: ET445_12640.
  D-Glyceraldehyde <=> D-Glycerate. D-Glyceraldehyde + NAD+ + H2O <=> D-Glycerate + NADH + H+ (R01752, EC 1.2.1.3). Catalysed by aldehyde dehydrogenase (NAD+): ET445_14775.
  D-Glycerate => 2-Phospho-D-glycerate. D-Glycerate + ATP <=> 2-Phospho-D-glycerate + ADP (R08572, EC 2.7.1.165). Catalysed by glycerate 2-kinase: ET445_00010.
